Oxidative phosphorylation in Limnospira maxima CS-328

Class: Energy metabolism. Proteins placed by automatic annotation (unreviewed entries).

Member: cytochrome-c oxidase (EC 7.1.1.9). Genes: AmaxDRAFT_0570 (B5VVM9)
  4 Fe(II)-[cytochrome c] + O2 + 8 H(+)(in) = 4 Fe(III)-[cytochrome c] + 2 H2O + 4 H(+)(out) [RHEA:11436]
